A KEGG organism pathway
Organism: Bradyrhizobium symbiodeficiens (Prokaryotes > Bacteria > Alphaproteobacteria > Bradyrhizobium)
Genes are placed on KEGG's reference pathway by orthology. The organism may not use every step.

[Reactions]
- L-Methionine => S-Adenosyl-L-methionine. Orthophosphate + Diphosphate + S-Adenosyl-L-methionine <=> ATP + L-Methionine + H2O (R00177, EC 2.5.1.6). Catalysed by S-adenosylmethionine synthetase: metK (CIT39_20980).
- cis-beta-D-Glucosyl-2-hydroxycinnamate => cis-2-Hydroxycinnamate. cis-beta-D-Glucosyl-2-hydroxycinnamate + H2O <=> cis-2-Hydroxycinnamate + D-Glucose (R04998, EC 3.2.1.21). Catalysed by beta-glucosidase: CIT39_22035, CIT39_22965.
- 3-Dehydroshikimate => 3,5-Dehydroshikimate. 3-Dehydroshikimate + NADP+ <=> 3,5-Dehydroshikimate + NADPH + H+ (R12885, EC 1.1.1.25). Catalysed by shikimate dehydrogenase: CIT39_02790.

Name of this pathway: Biosynthesis of various plant secondary metabolites - Bradyrhizobium symbiodeficiens
KEGG pathway bsym00999
Class: Metabolism > Biosynthesis of other secondary metabolites
